A KEGG organism pathway
Organism: Pseudoglutamicibacter albus (Prokaryotes > Bacteria > Actinomycetota > Pseudoglutamicibacter)
Genes are placed on KEGG's reference pathway by orthology. The organism may not use every step.
Only part of this genome's gene assignments is listed here.

## Reaction sequence 1 (genes listed for only part of it)
1. CO2 + D-Ribulose 1,5-bisphosphate => 3-Phospho-D-glycerate. Reaction R00024.
2. 3-Phospho-D-glycerate => 3-Phospho-D-glyceroyl phosphate. Reaction R01512.
3. 3-Phospho-D-glyceroyl phosphate => D-Glyceraldehyde 3-phosphate. Reaction R01061 or R01063.
4. D-Glyceraldehyde 3-phosphate <=> Glycerone phosphate (R01015, EC 5.3.1.1). Catalysed by triosephosphate isomerase (TIM): tpiA (CJ193_001305).
5. D-Glyceraldehyde 3-phosphate + Glycerone phosphate => D-Fructose 1,6-bisphosphate. D-Fructose 1,6-bisphosphate <=> Glycerone phosphate + D-Glyceraldehyde 3-phosphate (R01068, EC 4.1.2.13). Catalysed by fructose-bisphosphate aldolase, class II: fbaA (CJ193_004505).
6. D-Fructose 1,6-bisphosphate => D-Fructose 6-phosphate. D-Fructose 1,6-bisphosphate + H2O <=> D-Fructose 6-phosphate + Orthophosphate (R00762, EC 3.1.3.11). Catalysed by fructose-1,6-bisphosphatase II: glpX (CJ193_002910).
7. D-Fructose 6-phosphate + D-Glyceraldehyde 3-phosphate <=> D-Erythrose 4-phosphate + D-Xylulose 5-phosphate (R01067, EC 2.2.1.1). Catalysed by transketolase: tkt (CJ193_001285).
8. D-Erythrose 4-phosphate + Glycerone phosphate => Sedoheptulose 1,7-bisphosphate. Sedoheptulose 1,7-bisphosphate <=> Glycerone phosphate + D-Erythrose 4-phosphate (R01829, EC 4.1.2.13). Catalysed by fructose-bisphosphate aldolase, class II: fbaA.
9. From the product of step 7: D-Erythrose 4-phosphate + D-Fructose 6-phosphate => Sedoheptulose 7-phosphate + D-Glyceraldehyde 3-phosphate. Sedoheptulose 7-phosphate + D-Glyceraldehyde 3-phosphate <=> D-Erythrose 4-phosphate + D-Fructose 6-phosphate (R08575, EC 2.2.1.2). Catalysed by transaldolase: tal (CJ193_001290).
10. From the product of step 8: Sedoheptulose 1,7-bisphosphate => Sedoheptulose 7-phosphate. Reaction R01845.
11. Sedoheptulose 7-phosphate + D-Glyceraldehyde 3-phosphate <=> D-Ribose 5-phosphate + D-Xylulose 5-phosphate (R01641, EC 2.2.1.1). Catalysed by transketolase: tkt.
12. D-Ribose 5-phosphate => D-Ribulose 5-phosphate. Reaction R01056.
13. From the product of step 11: D-Xylulose 5-phosphate => D-Ribulose 5-phosphate. D-Ribulose 5-phosphate <=> D-Xylulose 5-phosphate (R01529, EC 5.1.3.1). Catalysed by ribulose-phosphate 3-epimerase: rpe (CJ193_001610).
14. D-Ribulose 5-phosphate => D-Ribulose 1,5-bisphosphate. Reaction R01523.

The pathway described above: Carbon fixation in photosynthetic organisms - Pseudoglutamicibacter albus
KEGG pathway palu00710
Class: Metabolism > Energy metabolism
